MapMan bin: Cell cycle organisation > cytokinesis > cell-plate formation
Species: Acer truncatum
Database: MapMan bin assignment (PLAZA 5.0)
Identifier: 13.4.2
Parent bin: Cell cycle organisation > cytokinesis
Child terms with annotated genes: Cell cycle organisation > cytokinesis > cell-plate formation > protein kinase (alpha-AURORA/AUR) (1); Cell cycle organisation > cytokinesis > cell-plate formation > alpha-AURORA kinase activator (TPXL2/3) (1); Cell cycle organisation > cytokinesis > cell-plate formation > SNARE cell-plate vesicle fusion complex (9); Cell cycle organisation > cytokinesis > cell-plate formation > cell-plate-SNARE assembly protein (SEC11/KEULE) (3); Cell cycle organisation > cytokinesis > cell-plate formation > cell plate maturation factor (AIR9) (1); Cell cycle organisation > cytokinesis > cell-plate formation > phragmoplastin (DRP1) (6); Cell cycle organisation > cytokinesis > cell-plate formation > phragmoplastin-interacting factor (PHIP1) (1)

Cell cycle organisation > cytokinesis > cell-plate formation > protein kinase (alpha-AURORA/AUR) (1):
- Atru.chr7.2045

Cell cycle organisation > cytokinesis > cell-plate formation > alpha-AURORA kinase activator (TPXL2/3) (1):
- Atru.chr9.1479

Cell cycle organisation > cytokinesis > cell-plate formation > SNARE cell-plate vesicle fusion complex (9):
- Atru.chr5.2016
- Atru.chr9.1151
- Atru.chr8.1884
- Atru.chr2.1255
- Atru.chr5.527
- Atru.chr4.2813
- Atru.chr3.3669
- Atru.chr10.608
- Atru.chr4.1756

Cell cycle organisation > cytokinesis > cell-plate formation > cell-plate-SNARE assembly protein (SEC11/KEULE) (3):
Atru.chr1.1256 Atru.chr5.305 Atru.chr9.1439

Cell cycle organisation > cytokinesis > cell-plate formation > cell plate maturation factor (AIR9) (1):
Atru.chr10.895

Cell cycle organisation > cytokinesis > cell-plate formation > phragmoplastin (DRP1) (6):
Atru.chr11.914, Atru.chr5.36, Atru.chr5.66, Atru.chr5.671, Atru.chr6.1784, Atru.chr9.1969

Cell cycle organisation > cytokinesis > cell-plate formation > phragmoplastin-interacting factor (PHIP1) (1):
- Atru.chr12.522
